RNA processing > messenger ribonucleoparticle (mRNP) export > mRNP remodeling > LOS4 helicase-regulatory factor (GLE1)
Chlamydomonas reinhardtii, MapMan bin assignment (PLAZA 5.0)

Identifier: 16.10.3.2
Parent bin: RNA processing > messenger ribonucleoparticle (mRNP) export > mRNP remodeling

Genes assigned to this bin (1):
- CHLRE_06g300900v5 (uncharacterized protein)
